Multi-process regulation > pyrophosphate homeostasis > cytosolic pyrophosphatase
Calamus simplicifolius, MapMan bin assignment (PLAZA 5.0)

Identifier: 27.6.1
Parent bin: Multi-process regulation > pyrophosphate homeostasis

Genes assigned to this bin (8):
CALSI_Maker00023350, CALSI_Maker00028384, CALSI_Maker00015236, CALSI_Maker00016825, CALSI_Maker00001501, CALSI_Maker00039377, CALSI_Maker00049092, CALSI_Maker00017644
